Organism: Mycobacterium shimoidei. Proteins placed by automatic annotation (unreviewed entries).

Sub-pathway: D-alanine from L-alanine
Step 1 of 1: alanine racemase (EC 5.1.1.1). Genes: MSP7336_00157 (A0A1E3TIG2)
  L-alanine = D-alanine [RHEA:20249]

Pathway: D-alanine biosynthesis (amino-acid biosynthesis) in Mycobacterium shimoidei.
